# RNA processing > organelle machinery > RNA modification > C-to-U RNA editing > PPR-type RNA editing factor activities > RNA editing factor (REME1)

Organism: Lotus japonicus
Source: MapMan bin assignment (MapMan store resource 543)

Genes assigned to this bin (1):
- lotjagi4g1v0027300

Identifier: 16.6.2.2.4.23
Parent bin: RNA processing > organelle machinery > RNA modification > C-to-U RNA editing > PPR-type RNA editing factor activities
